Mannan Metabolism in Pedobacter arcticus A12
Subsystem of EMBL GEMs Pedobacter arcticus A12, a genome-scale metabolic model of Pedobacter arcticus A12. It holds 3 reactions and 1 gene.
The model file names no subsystems; reactions are grouped by the subsystem or pathway that their identifiers have in BiGG, VMH, KEGG or MetaCyc, so a group may be only a fragment of its pathway.

1. Mannase (MANA3)
   H2O + Mannotetraose → D-Mannose + Mannotriose (beta-1,4)  (cytosol)
   Genes: WP_017257240.1

2. Mannase (MANA2)
   H2O + Mannotriose (beta-1,4) → D-Mannose + Mannobiose (beta-1,4)  (cytosol)
   Genes: WP_017257240.1

3. Mannase (MANA1)
   H2O + Mannobiose (beta-1,4) → 2 D-Mannose  (cytosol)
   Genes: WP_017257240.1